Carbohydrate-active enzymes of one genome, by CAZy family (locus or protein name [GenBank protein]).
Glycoside Hydrolases (GH) in 19 proteins; GlycosylTransferases (GT) in 21 proteins; Carbohydrate Esterases (CE) in 1 proteins; Carbohydrate-Binding Modules (CBM) in 2 proteins

GH1
  BC335_1405 (fragment) [AYE61834.1]
  BC335_1410 (fragment) [AYE61839.1]
  BC335_1599 (fragment) [AYE62011.1]
GH2
  BC335_0668 [AYE61179.1]
GH8
  BC335_0126 (fragment) [AYE60674.1]
GH13
  BC335_1375 (fragment) [AYE61811.1]
GH25
  BC335_0788 [AYE61287.1]
  BC335_1052 (fragment) [AYE61532.1]
  BC335_1724 [AYE62125.1]
  BC335_0972 [AYE61460.1]
  BC335_2222 [AYE62567.1]
GH31
  BC335_0160 [AYE60708.1]
GH32
  BC335_1901 (fragment) [AYE62272.1]
GH36
  BC335_1893 (fragment) [AYE62267.1]
GH42
  BC335_0676 (fragment) [AYE61187.1]
GH73
  BC335_0195 [AYE60739.1]
  BC335_1817 [AYE62207.1]
GH170
  BC335_2189 [AYE62536.1]
GHnc
  BC335_0955 [AYE61443.1]
GT1
  BC335_1976 (fragment) [AYE62343.1]
  BC335_1977 (fragment) [AYE62344.1]
GT2
  BC335_1973 [AYE62340.1]
  BC335_0143 [AYE60691.1]
  BC335_1497 [AYE61920.1]
GT4
  BC335_0464 [AYE60997.1]
  BC335_1974 (fragment) [AYE62341.1]
  BC335_0465 [AYE60998.1]
  BC335_1830 [AYE62217.1]
GT8
  BC335_0091 [AYE60643.1]
  BC335_0089 [AYE60641.1]
  BC335_0090 [AYE60642.1]
GT26
  BC335_1831 [AYE62218.1]
GT28
  BC335_1477 [AYE61902.1]
GT32
  BC335_1972 [AYE62339.1]
  BC335_1819 [AYE62209.1]
GT51
  BC335_1030 [AYE61514.1]
  BC335_0552 [AYE61072.1]
GT119
  BC335_1452 [AYE61878.1]
  BC335_1535 [AYE61953.1]
GT125
  BC335_1970 [AYE62337.1]
CE9
  BC335_1857 [AYE62238.1]
CBM50
  BC335_0956 [AYE61444.1]
  BC335_1276 [AYE61724.1]

Together, these records describe Lactobacillus helveticus LH99.